Galactose metabolism in Rhodanobacter fulvus Jip2

Class: Carbohydrate metabolism. Proteins placed by automatic annotation (unreviewed entries).

Member: UDP-glucose 4-epimerase (EC 5.1.3.2). Genes: UU9_00804 (I4VZW0)
  UDP-alpha-D-glucose = UDP-alpha-D-galactose [RHEA:22168]
